MapMan bin: Redox homeostasis > ascorbate-based redox regulation > ascorbate metabolism > L-galactose biosynthesis pathway > phosphomannomutase (PMM)
Species: Selaginella moellendorffii
Database: MapMan bin assignment (PLAZA 5.0)
Identifier: 10.5.6.1.2
Parent bin: Redox homeostasis > ascorbate-based redox regulation > ascorbate metabolism > L-galactose biosynthesis pathway

Genes assigned to this bin (1):
- SMO367G1007
